Pathway: Ascorbate and aldarate metabolism - Marasmius oreades (fairy-ring mushroom)
KEGG pathway more00053
Organism: Marasmius oreades (fairy-ring mushroom) (Eukaryotes > Fungi > Basidiomycetes > Agaricomycetes)
Derived from the reference map by orthology, which does not show that the pathway is active here.
Class: Metabolism > Carbohydrate metabolism

## Reactions
UDP-glucose => UDP-glucuronate. UDP-glucose + H2O + 2 NAD+ <=> UDP-glucuronate + 2 NADH + 2 H+ (R00286, EC 1.1.1.22). Catalysed by UDPglucose 6-dehydrogenase: E1B28_006430 (66075506).
L-Gulonate <=> L-Gulono-1,4-lactone. L-Gulono-1,4-lactone + H2O <=> L-Gulonate (R02933, EC 3.1.1.17). Catalysed by gluconolactonase: E1B28_005959 (66075035), E1B28_010370 (66079446).
L-Gulono-1,4-lactone => L-xylo-Hexulonolactone. L-Gulono-1,4-lactone + Oxygen <=> L-xylo-Hexulonolactone + Hydrogen peroxide (R03184, EC 1.1.3.8). Catalysed by L-gulonolactone oxidase: E1B28_013525 (66082600).
myo-Inositol => D-Glucuronate. myo-Inositol + Oxygen <=> D-Glucuronate + H2O (R01184, EC 1.13.99.1). Catalysed by inositol oxygenase: E1B28_005471 (66074547).
D-Glucuronolactone <=> D-Glucarate. D-Glucuronolactone + NAD+ + 2 H2O <=> D-Glucarate + NADH + H+ (R02957, EC 1.2.1.3). Catalysed by aldehyde dehydrogenase (NAD+): E1B28_001181 (66070257), E1B28_002155 (66071231), E1B28_004448 (66073524), E1B28_005261 (66074337), E1B28_005280 (66074356), E1B28_005282 (66074358), E1B28_005629 (66074705), E1B28_006037 (66075113), E1B28_009454 (66078530), E1B28_010616 (66079692), E1B28_010618 (66079694), E1B28_013156 (66082231); aldehyde dehydrogenase family 7 member A1: E1B28_006610 (66075686).
2,5-Dioxopentanoate <=> 2-Oxoglutarate. 2,5-Dioxopentanoate + NADP+ + H2O <=> 2-Oxoglutarate + NADPH + H+ (R00264, EC 1.2.1.3). Catalysed by aldehyde dehydrogenase (NAD+): E1B28_001181, E1B28_002155, E1B28_004448, E1B28_005261, E1B28_005280, E1B28_005282, E1B28_005629, E1B28_006037, E1B28_009454, E1B28_010616, E1B28_010618, E1B28_013156.
